S-adenosylmethioninamine biosynthesis in Ectocarpus siliculosus

Class: Amine and polyamine biosynthesis. Proteins placed by automatic annotation (unreviewed entries).

Other members. Genes: SAMDC (Esi_0339_0011, D7FY29), SAMDC (Esi_0091_0038, D7G8P6)
